Roseitalea-porphyridii (paromita98/RECONSTRUCTION-OF-GENOME-SCALE-METABOLIC-MODEL): NADH to cytochrome bd oxidase electron transfer I
Organism: Roseitalea porphyridii
3 reactions and 5 genes.

1. quinone reductase, EC 1.6.5.2
   H+ + NADH + Menaquinone 7 → NAD + mql7  (cytosol)
   Genes: NZ_CP036532_1_1656497_1657093

2. NADH:ubiquinone oxidoreductase, EC 1.6.5.9
   H+ + NADH + Q → NAD + QH2  (cytosol)
   Genes: (NZ_CP036532_1_1496983_1498158 or NZ_CP036532_1_937490_938635) and NZ_CP036532_1_1502070_1503071 and NZ_CP036532_1_1506993_1508105

3. quinone reductase, EC 1.6.5.2
   H+ + NADH + 2-Demethylmenaquinone 8 → NAD + 2-Demethylmenaquinol 8  (cytosol)
   Genes: NZ_CP036532_1_1656497_1657093